Organism: Arthrobacter globiformis NBRC 12137. Proteins placed by automatic annotation (unreviewed entries).

Sub-pathway: heme O from protoheme
Step 1 of 1: heme o synthase (EC 2.5.1.141). Genes: ctaB (ARGLB_091_00990, H0QSF7)
  heme b + (2E,6E)-farnesyl diphosphate + H2O = Fe(II)-heme o + diphosphate [RHEA:28070]

Pathway: heme O biosynthesis (porphyrin-containing compound metabolism) in Arthrobacter globiformis NBRC 12137.
